Phenylalanine metabolism - Yersinia hibernica CFS1934
KEGG pathway yhi00360
Organism: Yersinia hibernica CFS1934 (Prokaryotes > Bacteria > Enterobacteria > Yersinia)
Derived from the reference map by orthology, which does not show that the pathway is active here.
Class: Metabolism > Amino acid metabolism

## Reactions
* Phenylpyruvate <=> L-Phenylalanine. L-Phenylalanine + 2-Oxoglutarate <=> Phenylpyruvate + L-Glutamate (R00694, EC 2.6.1.1, 2.6.1.57, 2.6.1.9). Catalysed by aspartate aminotransferase: D5F51_06145; histidinol-phosphate aminotransferase: D5F51_11700, D5F51_15035; aromatic-amino-acid transaminase: D5F51_20350.
* D-Phenylalanine => Phenylpyruvate. D-Phenylalanine + H2O + Quinone <=> Phenylpyruvate + Ammonia + Hydroquinone (R01374, EC 1.4.5.1). Catalysed by D-amino-acid dehydrogenase: D5F51_09515.
* 2-Phenylacetamide => Phenylacetic acid. 2-Phenylacetamide + H2O <=> Phenylacetic acid + Ammonia (R02540, EC 3.5.1.4). Catalysed by amidase: D5F51_14860.
* L-Phenylalanine => N-Acetyl-L-phenylalanine. Acetyl-CoA + L-Phenylalanine <=> CoA + N-Acetyl-L-phenylalanine (R00693, EC 2.3.1.53). Catalysed by L-phenylalanine/L-methionine N-acetyltransferase: D5F51_21265.
